One subsystem of 1914243.6 (emmamglass/ProbioticsAndWomensHealth), a genome-scale metabolic model of Citrobacter europaeus: 14 reactions and 11 genes.
The model file names no subsystems; reactions are grouped by the subsystem or pathway that their identifiers have in BiGG, VMH, KEGG or MetaCyc, so a group may be only a fragment of its pathway.
Identifiers like cbra:A6J81_23780 are KEGG genes, often of other species, which seem to stand in for this genome's matching genes.

1. (E)-4-hydroxy-3-methylbut-2-en-1-yl-diphosphate:oxidized ferredoxin, EC 1.17.7.1
   2-C-methyl-D-erythritol2-4-cyclodiphosphate + 2 H+ + 2 Reducedferredoxin <=> 1-Hydroxy-2-methyl-2-butenyl 4-diphosphate + H2O + 2 Oxidizedferredoxin  (cytosol)
   Genes: cbra:A6J81_23780

2. (E)-4-hydroxy-3-methylbut-2-en-1-yl diphosphate reductase, EC 1.17.1.2
   NADH + H+ + 1-Hydroxy-2-methyl-2-butenyl 4-diphosphate => H2O + NAD + DMAPP  (cytosol)
   Genes: sth:STH1670 or cbra:A6J81_13295

3. (2E,6E)-farnesyl diphosphate synthetase, EC 2.5.1.1
   DMAPP + Isopentenyldiphosphate => PPi + H+ + Geranyldiphosphate  (cytosol)
   Genes: cbra:A6J81_11115

4. (2E,6E)-farnesyl diphosphate synthase, EC 2.5.1.10
   Isopentenyldiphosphate + Geranyldiphosphate => Farnesyldiphosphate + PPi + H+  (cytosol)
   Genes: cbra:A6J81_11115

5. (2E,6E)-Farnesyl-Diphosphate:Isopentenyl-Diphosphate Farnesyltranstransferase (Adding 5 Isopentenyl Units), EC 2.5.1.90
   5 Isopentenyldiphosphate + Farnesyldiphosphate => 5 PPi + 5 H+ + Farnesylfarnesylgeraniol  (cytosol)
   Genes: cbra:A6J81_19920

6. Isopentenylpyrophosphate Isomerase, EC 5.3.3.2
   Isopentenyldiphosphate <=> DMAPP  (cytosol)
   Genes: fmr:Fuma_04616 or cbra:A6J81_21640

7. (E)-4-hydroxy-3-methylbut-2-en-1-yl diphosphate reductase, EC 1.17.1.2
   NADPH + H+ + 1-Hydroxy-2-methyl-2-butenyl 4-diphosphate => H2O + NADP + Isopentenyldiphosphate  (cytosol)
   Genes: sth:STH1670 or cbra:A6J81_13295

8. Di-Trans,Poly-Cis-Decaprenyl-Diphosphate:Isopentenyl-Diphosphate, EC 2.5.1.31
   trans,trans,cis-Geranylgeranyl diphosphate + 7 Isopentenyldiphosphate => 7 PPi + 7 H+ + Bactoprenyl diphosphate  (cytosol)
   Genes: cbra:A6J81_12480

9. Isopentenyl Phosphate Kinase, EC 2.7.4.-, 2.7.4.26
   ATP + H+ + Isopentenyl phosphate <=> ADP + Isopentenyldiphosphate  (cytosol)

10. 1-Deoxy-D-xylulose-5-phosphate isomeroreductase, EC 1.1.1.267
   2-C-methyl-D-erythritol4-phosphate + NADP <=> NADPH + H+ + 1-deoxy-D-xylulose5-phosphate  (cytosol)
   Genes: cbra:A6J81_12485

11. Cdp-Me Kinase, EC 2.7.1.148
   4--cytidine5-diphospho-2-C-methyl-D-erythritol + ATP <=> 2-phospho-4--cytidine5-diphospho-2-C-methyl-D-erythritol + ADP + H+  (cytosol)
   Genes: cbra:A6J81_06000

12. 2-C-methyl-D-erythritol 2,4-cyclodiphosphate synthase, EC 4.6.1.12
   CMP + 2-C-methyl-D-erythritol2-4-cyclodiphosphate => 2-phospho-4--cytidine5-diphospho-2-C-methyl-D-erythritol  (cytosol)
   Genes: cfd:CFNIH1_00755

13. (R)-Mevalonate:NADP+ oxidoreductase (CoA acylating), EC 1.1.1.34
   Mevalonic acid + 2 NADP + CoA <=> 2 NADPH + 2 H+ + HMG-CoA  (cytosol)

14. ATP:(R)-mevalonate 5-phosphotransferase, EC 2.7.1.36
   ATP + Mevalonic acid <=> 5-phosphomevalonate + ADP + H+  (cytosol)

Subsystem: Terpenoid backbone biosynthesis